A KEGG organism pathway
Organism: Onthophagus taurus (bull-headed dung beetle) (Eukaryotes > Animals > Insects > Coleoptera)
Derived from the reference map by orthology, which does not show that the pathway is active here.

[Reaction sequence 1]
(1) D-Fructose 6-phosphate => D-Glucosamine 6-phosphate. L-Glutamine + D-Fructose 6-phosphate <=> L-Glutamate + D-Glucosamine 6-phosphate (R00768, EC 2.6.1.16). Catalysed by glutamine---fructose-6-phosphate transaminase (isomerizing): 111418199.
(2) D-Glucosamine 6-phosphate => N-Acetyl-D-glucosamine 6-phosphate. Acetyl-CoA + D-Glucosamine 6-phosphate <=> CoA + N-Acetyl-D-glucosamine 6-phosphate (R02058, EC 2.3.1.4). Catalysed by glucosamine-phosphate N-acetyltransferase: Gnpnat (111416657).
(3) N-Acetyl-D-glucosamine 6-phosphate <=> N-Acetyl-alpha-D-glucosamine 1-phosphate (R08193, EC 5.4.2.3). Catalysed by phosphoacetylglucosamine mutase: nst (111427092).
(4) N-Acetyl-alpha-D-glucosamine 1-phosphate => UDP-N-acetyl-alpha-D-glucosamine. UTP + N-Acetyl-alpha-D-glucosamine 1-phosphate <=> Diphosphate + UDP-N-acetyl-alpha-D-glucosamine (R00416, EC 2.7.7.23). Catalysed by UDP-N-acetylglucosamine/UDP-N-acetylgalactosamine diphosphorylase: 111414939.

[Reaction sequence 2]
(1) alpha-D-Glucose => alpha-D-Glucose 6-phosphate. ATP + alpha-D-Glucose <=> ADP + alpha-D-Glucose 6-phosphate (R01786, EC 2.7.1.1). Catalysed by hexokinase: 111413193, 111413194.
(2) alpha-D-Glucose 6-phosphate <=> D-Glucose 1-phosphate. D-Glucose 1-phosphate <=> alpha-D-Glucose 6-phosphate (R00959, EC 5.4.2.2). Catalysed by phosphoglucomutase: 111425825, 111425826, 111425904, Pgm2a (111427045); phosphoglucomutase / phosphopentomutase: 111427582.
(3) D-Glucose 1-phosphate <=> UDP-glucose. UTP + D-Glucose 1-phosphate <=> Diphosphate + UDP-glucose (R00289, EC 2.7.7.9). Catalysed by UTP--glucose-1-phosphate uridylyltransferase: UGP (111420914).

[Reaction sequence 3]
(1) D-Mannose => D-Mannose 6-phosphate. ATP + D-Mannose <=> ADP + D-Mannose 6-phosphate (R01326, EC 2.7.1.1). Catalysed by hexokinase: 111413193, 111413194.
(2) D-Mannose 6-phosphate <=> D-Mannose 1-phosphate (R01818, EC 5.4.2.8). Catalysed by phosphomannomutase: Pmm2 (111426419).
(3) D-Mannose 1-phosphate <=> GDP-mannose. GTP + D-Mannose 1-phosphate <=> Diphosphate + GDP-mannose (R00885, EC 2.7.7.13). Catalysed by mannose-1-phosphate guanylyltransferase: Gmppb (111415291), Gmppa (111421797).

[Reaction sequence 4]
(1) alpha-D-Galactose => alpha-D-Galactose 1-phosphate. ATP + alpha-D-Galactose <=> ADP + alpha-D-Galactose 1-phosphate (R01092, EC 2.7.1.6). Catalysed by galactokinase: 111415811.
(2) alpha-D-Galactose 1-phosphate <=> UDP-alpha-D-galactose. UDP-glucose + alpha-D-Galactose 1-phosphate <=> D-Glucose 1-phosphate + UDP-alpha-D-galactose (R00955, EC 2.7.7.12). Catalysed by UDPglucose--hexose-1-phosphate uridylyltransferase: Galt (111417092).

[Reaction sequence 5 (genes listed for only part of it)]
(1) UDP-glucose => UDP-glucuronate. UDP-glucose + H2O + 2 NAD+ <=> UDP-glucuronate + 2 NADH + 2 H+ (R00286, EC 1.1.1.22). Catalysed by UDPglucose 6-dehydrogenase: sgl (111427265).
(2) UDP-glucuronate => UDP-D-xylose. UDP-glucuronate <=> UDP-D-xylose + CO2 (R01384, EC 4.1.1.35). Catalysed by UDP-glucuronate decarboxylase: Uxs (111413929).
(3) UDP-D-xylose <=> UDP-L-arabinose. Reaction R01473. No gene is listed for this step.

[Further reactions]
  N-Acetyl-alpha-D-galactosamine 1-phosphate <=> UDP-N-acetyl-D-galactosamine. UTP + N-Acetyl-alpha-D-galactosamine 1-phosphate <=> Diphosphate + UDP-N-acetyl-D-galactosamine (R10183, EC 2.7.7.83). Catalysed by UDP-N-acetylglucosamine/UDP-N-acetylgalactosamine diphosphorylase: 111414939.
  N-Acetyl-D-glucosamine => N-Acetyl-D-glucosamine 6-phosphate. ATP + N-Acetyl-D-glucosamine <=> ADP + N-Acetyl-D-glucosamine 6-phosphate (R01201, EC 2.7.1.59). Catalysed by N-acetylglucosamine kinase: Nagk (111427050).
  D-Fructose 6-phosphate <=> D-Mannose 6-phosphate. D-Mannose 6-phosphate <=> D-Fructose 6-phosphate (R00772, EC 5.3.1.8). Catalysed by mannose-6-phosphate isomerase: Mpi (111428472).
  UDP-glucose <=> UDP-alpha-D-galactose (R00291, EC 5.1.3.2). Catalysed by UDP-glucose 4-epimerase: Gale (111418816), 111419406.
  D-Glucosamine 6-phosphate => D-Fructose 6-phosphate. D-Glucosamine 6-phosphate + H2O <=> D-Fructose 6-phosphate + Ammonia (R00765, EC 3.5.99.6). Catalysed by glucosamine-6-phosphate deaminase: Oscillin (111418088).
  UDP-N-acetyl-alpha-D-glucosamine => Chitin. UDP-N-acetyl-alpha-D-glucosamine + Chitin <=> UDP + Chitin (R02335, EC 2.4.1.16). Catalysed by chitin synthase: 111426021, 111426060, 111426064, kkv (111427889).
  Chitin => N-Acetyl-D-glucosamine. Chitin + H2O <=> N-Acetyl-D-glucosamine + Chitin (R01206, EC 3.2.1.14). Catalysed by chitinase: 111414598, 111414599, Cht5 (111415331), Cht7 (111417166), 111418889, 111418906, 111421215, 111421940, 111424310, 111424333, 111424355, 111427098, 111429292.
  N-Acetyl-D-glucosamine 6-phosphate => D-Glucosamine 6-phosphate. N-Acetyl-D-glucosamine 6-phosphate + H2O <=> D-Glucosamine 6-phosphate + Acetate (R02059, EC 3.5.1.25). Catalysed by N-acetylglucosamine-6-phosphate deacetylase: 111418093.
  D-Glucosamine => D-Glucosamine 6-phosphate. ATP + D-Glucosamine <=> ADP + D-Glucosamine 6-phosphate (R01961, EC 2.7.1.1). Catalysed by hexokinase: 111413193, 111413194.
  Chitin => Chitobiose. Chitin + H2O <=> Chitobiose + Chitin (R02334, EC 3.2.1.14). Catalysed by chitinase: 111414598, 111414599, Cht5, Cht7, 111418889, 111418906, 111421215, 111421940, 111424310, 111424333, 111424355, 111427098, 111429292.
  Chitobiose => N-Acetyl-D-glucosamine. Chitobiose + H2O <=> 2 N-Acetyl-D-glucosamine (R00022, EC 3.2.1.52). Catalysed by hexosaminidase: 111421290, Hexo1 (111422113), 111429463.
  alpha-D-Glucose 6-phosphate <=> beta-D-Fructose 6-phosphate (R02740, EC 5.3.1.9). Catalysed by glucose-6-phosphate isomerase: Pgi (111423781).
  alpha-D-Glucose 6-phosphate <=> D-Fructose 6-phosphate (R13199, EC 5.3.1.9). Catalysed by glucose-6-phosphate isomerase: Pgi.
  D-Fructose => D-Fructose 6-phosphate. ATP + D-Fructose <=> ADP + D-Fructose 6-phosphate (R00760, EC 2.7.1.1). Catalysed by hexokinase: 111413193, 111413194.
  N-Acetyl-D-galactosamine => N-Acetyl-alpha-D-galactosamine 1-phosphate. N-Acetyl-D-galactosamine + ATP <=> N-Acetyl-alpha-D-galactosamine 1-phosphate + ADP (R08967, EC 2.7.1.157). Catalysed by N-acetylgalactosamine kinase: Galk (111424620).

This pathway is Amino sugar and nucleotide sugar metabolism - Onthophagus taurus (bull-headed dung beetle).
KEGG pathway otu00520
Class: Metabolism > Glycan biosynthesis and metabolism

[Modules complete in this genome]
  UDP-Glc biosynthesis, Glc => UDP-Glc (M00549)
  UDP-Gal biosynthesis, Gal => UDP-Gal (M00554)
  UDP-GlcNAc biosynthesis, eukaryotes, Fru-6P => UDP-GlcNAc (M00892)
  UDP-GlcNAc biosynthesis, GlcNAc => UDP-GlcNAc (M01003)
  GDP-Man biosynthesis, Man => GDP-Man (M01015)
  GDP-Man biosynthesis, Fru-6P => GDP-Man (M01000)
